LINC00574
Organism: Homo sapiens
Evidence: text mining, prediction, high-throughput screens or automatic expansion of pathway diagrams; not curated as such by hand
Identifier: Q9H8X3
Protein name: Putative uncharacterized protein LINC00574

Text-mined or predicted regulation:
- Transcription factors without a cited paper, each regulates transcription of LINC00574: CEBPA, E2F1, EGR1, EPAS1, ESR1, ETS1, FOS, FOXA1, GATA2, GATA3, HNF4A, RUNX1, STAT1, TFAP2C [PAZAR, DoRothEA confidence D]; CTCF [ENCODE-proximal, PAZAR, DoRothEA confidence D]; MAFF, MAFK, RAD21 [ENCODE-proximal]